Pathway: Styrene degradation - Thalassovivens spotae
KEGG pathway tspo00643
Organism: Thalassovivens spotae (Prokaryotes > Bacteria > Alphaproteobacteria > Thalassovivens)
Projected from a reference pathway through KEGG orthologs, so not all of it need apply to this organism.
Only part of this genome's gene assignments is listed here.
Class: Metabolism > Xenobiotics biodegradation and metabolism

[Reactions]
  Acrylonitrile => Acrylamide. Acrylamide <=> Acrylonitrile + H2O (R05379, EC 4.2.1.84). Catalysed by nitrile hydratase subunit alpha: nthA (UM181_00535).
  Phenylacetonitrile => 2-Phenylacetamide. Phenylacetonitrile + H2O <=> 2-Phenylacetamide (R07854, EC 4.2.1.84). Catalysed by nitrile hydratase subunit alpha: nthA.
